SLC-mediated transport of inorganic anions

Organism: Danio rerio
Source: Reactome R-DRE-9958790; GO: transmembrane transport (GO:0055085)

Inferred computationally, by protein orthology, from the curated human pathway; names of forms and residue numbers follow that pathway's proteins.

Part of: SLC-mediated transmembrane transport
Contains the pathways:
- Sodium-coupled sulphate, di- and tri-carboxylate transporters
- Bicarbonate transporters
- Cation-coupled Chloride cotransporters
- Sodium-coupled phosphate cotransporters
- Inorganic anion exchange by SLC26 transporters

Evidence (PubMed): 16461757, 12739168, 12759754, 16955105, 17581921

Steps in order:

1. Na+/I- cotransport (influx) by the Na+/I- symporter
I- [extracellular region] + Na+ [extracellular region] → Na+ [cytosol] + I- [cytosol]
Catalysed by: SLC5A5 [plasma membrane], sodium:iodide symporter activity
Where:
  I- = iodide
Evidence (PubMed): 9171822, 8806637
Followed by: step 2

2. Passive I- efflux mediated by SLC5A8
I- [cytosol] → I- [extracellular region]
Catalysed by: SLC5A8 (slc5a8l) [plasma membrane], iodide channel activity
Evidence (PubMed): 12107270
Followed by: step 1

Genes (sub-pathways included) (22): F1Q836, slc12a2, slc12a3, slc12a4, slc12a7a, slc13a1, slc20a1b, slc26a1, slc26a11, slc26a2, slc26a3.2, slc26a5, slc26a6l1, slc34a1a, slc34a2a, slc34a2b, slc4a1b, slc4a2b, slc4a3, slc4a8, slc5a5, slc5a8l